MapMan bin: RNA biosynthesis > transcriptional regulation > AP2/ERF  transcription factor superfamily > transcription factor (DREB)
Species: Chenopodium quinoa
Database: MapMan bin assignment (MapMan store resource 546)
Identifier: 15.5.7.2
Parent bin: RNA biosynthesis > transcriptional regulation > AP2/ERF  transcription factor superfamily

Genes assigned to this bin (46):
- aur62030531-ra
- aur62030763-ra
- aur62027727-ra
- aur62009807-ra
- aur62043079-ra
- aur62001898-ra
- aur62017296-ra
- aur62003913-ra
- aur62021436-ra
- aur62017297-ra
- aur62012312-ra
- aur62037338-ra
- aur62016036-ra
- aur62016128-ra
- aur62019980-ra
- aur62031880-ra
- aur62010658-ra
- aur62022952-ra
- aur62020826-ra
- aur62044004-ra
- aur62041401-ra
- aur62010831-ra
- aur62019829-ra
- aur62002024-ra
- aur62023448-ra
- aur62018592-ra
- aur62014452-ra
- aur62018918-ra
- aur62034546-ra
- aur62030532-ra
- aur62038118-ra
- aur62039694-ra
- aur62022173-ra
- aur62010657-ra
- aur62004131-ra
- aur62005890-ra
- aur62032882-ra
- aur62022914-ra
- aur62009806-ra
- aur62003776-ra
- aur62030764-ra
- aur62009286-ra
- aur62024403-ra
- aur62010924-ra
- aur62025997-ra
- aur62021242-ra
